Organism: Paenimyroides viscosum. Proteins placed by automatic annotation (unreviewed entries).

Sub-pathway: protoheme from protoporphyrin-IX
Step 1 of 1: protoporphyrin ferrochelatase (EC 4.98.1.1); coproporphyrin ferrochelatase (EC 4.99.1.9). Genes: hemH (EG242_01630, A0A3P1B844)
  heme b + 2 H(+) = protoporphyrin IX + Fe(2+) [RHEA:22584]
  Fe-coproporphyrin III + 2 H(+) = coproporphyrin III + Fe(2+) [RHEA:49572]

Pathway: protoheme biosynthesis (porphyrin-containing compound metabolism) in Paenimyroides viscosum.
